Organism: Arachis ipaensis
Source: PlantRegMap
Method: promoter motif matches that lie in conserved elements or pass the FunTFBS conservation filter

Targets with a functional binding site (FunTFBS) (229):
Araip.01TZE Araip.05GPN Araip.06EGV Araip.0B5TR Araip.0MB9K Araip.18VQM Araip.1I1JH Araip.1UH8A Araip.20FRS Araip.2B2WU Araip.2J11S Araip.30XFU Araip.33P8K Araip.37JVX Araip.38I03 Araip.3K86R Araip.3PC35 Araip.3Y3FX Araip.43N61 Araip.440M0 Araip.47EMD Araip.489C1 Araip.4C9AQ Araip.4MR76 Araip.4Z7UA
Araip.50JTJ Araip.52CRB Araip.53GZ7 Araip.591ZY Araip.5E3CZ Araip.5E3JX Araip.5FG6Z Araip.5Q5JK Araip.5TX82 Araip.5ZJ5X Araip.61MS0 Araip.685EG Araip.6F51R Araip.6GF41 Araip.6Q089 Araip.6S389 Araip.6S3JM Araip.76TXX Araip.7MX4C Araip.7PH8V Araip.7Q0G8 Araip.7T7YV Araip.81P3X Araip.81XWX Araip.85XCQ
Araip.86TMV Araip.9413K Araip.989UZ Araip.99L3G Araip.9BH7J Araip.9E9BV Araip.9M3H2 Araip.9N7RJ Araip.A58GB Araip.A6G1N Araip.A9HUB Araip.AH8M1 Araip.B2B2W Araip.B4RPG Araip.B64YA Araip.BDN74 Araip.BDQ9W Araip.BFF3A Araip.BK4FM Araip.BQJ1F Araip.BR6CQ Araip.BTU3C Araip.C5DFH Araip.C5TU0 Araip.CDQ6U
Araip.CGZ29 Araip.CP66M Araip.D401Y Araip.D4U9B Araip.D9AK1 Araip.DC4LL Araip.DJU8S Araip.DK7U4 Araip.DXM9R Araip.DZ8CI Araip.E1AQ6 Araip.E4E94 Araip.EM3T8 Araip.EP7K3 Araip.EV6KP Araip.EZA2N Araip.F9RU1 Araip.FA6MH Araip.FH5DK Araip.FHM8U Araip.FJ8IU Araip.G0ZZM Araip.G4ZCV Araip.GDN9P Araip.GSF2H
Araip.GZ4IV Araip.H57DJ Araip.HD2X5 Araip.HF7Z2 Araip.HFQ8C Araip.HMR2A Araip.HYF2W Araip.I6EEY Araip.I7LMT Araip.I8JAN Araip.I8JV5 Araip.IZC4N Araip.J5Q9F Araip.J5V2B Araip.J64BR Araip.JB9A2 Araip.JBD8B Araip.JJ8EG Araip.JKK84 Araip.JLE70 Araip.K32VG Araip.K5Z8N Araip.K98SX Araip.KDH9N Araip.KGY3Q
Araip.KJZ02 Araip.KPC5J Araip.KT1I1 Araip.L1GQW Araip.L509F Araip.L5SS4 Araip.LBG6U Araip.LIN7A Araip.LS322 Araip.LUF2N Araip.LUW4R Araip.LXK9L Araip.LYX6B Araip.M1BGP Araip.M45ZU Araip.MQ6LT Araip.MTE3Z Araip.MW082 Araip.N0CLB Araip.N8I4R Araip.NH1BG Araip.NML6W Araip.NN12B Araip.NPZ6W Araip.NR5UJ
Araip.NWX5I Araip.P152R Araip.P1C29 Araip.P3N5L Araip.P7IM4 Araip.PC6TH Araip.PC89C Araip.PF3JC Araip.Q12S9 Araip.Q6MU1 Araip.Q7CA9 Araip.QAE2B Araip.QDN6F Araip.QFA8P Araip.QH11C Araip.QHW9F Araip.QS7JY Araip.QXV0R Araip.QYS8L Araip.R34A5 Araip.RR8Z5 Araip.RR9ZH Araip.RVY7E Araip.RWC6Y Araip.RZ9J2
Araip.SR92D Araip.SUE73 Araip.T0L2Q Araip.T2GTU Araip.T4DB2 Araip.T4V1N Araip.T7CKW Araip.T907T Araip.TL2P6 Araip.U0MS2 Araip.U4XHQ Araip.UF0MQ Araip.UF4H7 Araip.USZ9P Araip.UT61U Araip.UV7J1 Araip.UYT6N Araip.V09WE Araip.V0BF5 Araip.V2RJA Araip.V3KD6 Araip.V5Y6Q Araip.V9RIN Araip.VJB81 Araip.W0JLG
Araip.W1UKI Araip.W8UBX Araip.WA3C2 Araip.WD45U Araip.WHL9Y Araip.WPA12 Araip.WRD18 Araip.WUC6D Araip.WZP7E Araip.X5TTH Araip.XB2RF Araip.XJ3H8 Araip.XLI18 Araip.XTW4A Araip.XU7ES Araip.XUC1B Araip.Y012Q Araip.Y0C4V Araip.Y0G52 Araip.Y3GD9 Araip.YHM48 Araip.YX3P0 Araip.YZ3J1 Araip.Z0JBJ Araip.Z2T6S
Araip.Z4C4J Araip.Z8MC4 Araip.ZF4WI Araip.ZRJ6C

Targets with a motif in a conserved element (1429):
Araip.001AN, Araip.009SU, Araip.00JXM, Araip.00N69, Araip.01KW3, Araip.021C3, Araip.024P3, Araip.02BZC, Araip.02P6R, Araip.032X8, Araip.036NH, Araip.03GF9, Araip.03MNI, Araip.03SU2, Araip.0427K, Araip.05CR0, Araip.05K4G, Araip.0618W, Araip.06JXQ, Araip.07K6B, Araip.09B71, Araip.0A4KH, Araip.0CI34, Araip.0E25I, Araip.0F5DZ,
Araip.0GM4I, Araip.0GZ9E, Araip.0IB5B, Araip.0IV4X, Araip.0JD7C, Araip.0M669, Araip.0MT43, Araip.0N0ZT, Araip.0P65D, Araip.0QT6E, Araip.0R1LE, Araip.0RR55, Araip.0SL9L, Araip.0T13B, Araip.0T8DC, Araip.0U07W, Araip.0U4IT, Araip.0VK1P, Araip.0VQ9W, Araip.0W7EI, Araip.0W88B, Araip.0XQ95, Araip.0YG9Z, Araip.106SN, Araip.10EAW,
Araip.11TYZ, Araip.11VE0, Araip.132QM, Araip.136M0, Araip.15EF2, Araip.160UG, Araip.16EI2, Araip.17822, Araip.179L2, Araip.17GQF, Araip.17PBN, Araip.190W9, Araip.19CA1, Araip.1G88E, Araip.1HV1C, Araip.1I15S, Araip.1IN9X, Araip.1JL7K, Araip.1N6AD, Araip.1N91A, Araip.1P50V, Araip.1RY0E, Araip.1S1BX, Araip.1US6C, Araip.1XT8K,
Araip.206SN, Araip.20T29, Araip.20T4P, Araip.20W9R, Araip.210SZ, Araip.22CZG, Araip.23JR9, Araip.246YY, Araip.25AA9, Araip.25B03, Araip.263K0, Araip.269I4, Araip.26B5V, Araip.26EKA, Araip.26SH8, Araip.26VZ5, Araip.27JTJ, Araip.28L5S, Araip.292V4, Araip.29BWP, Araip.2A9YP, Araip.2CH00, Araip.2D3N5, Araip.2D6F9, Araip.2EA83,
Araip.2GE5T, Araip.2HY7B, Araip.2I2P0, Araip.2L40Y, Araip.2L5W7, Araip.2N0IM, Araip.2QS8R, Araip.2R8F4, Araip.2SG7T, Araip.2UE7A, Araip.2V2W4, Araip.2WD0G, Araip.2WV30, Araip.305BU, Araip.306R5, Araip.30HRF, Araip.31CR0, Araip.32KDE, Araip.32LDL, Araip.32WN1, Araip.33BUE, Araip.33JGW, Araip.34ACX, Araip.34D6V, Araip.34PU3,
Araip.34SQ4, Araip.34W8M, Araip.350CP, Araip.360L9, Araip.36J4Y, Araip.37TY6, Araip.37Y7U, Araip.384UZ, Araip.3867I, Araip.39HX7, Araip.3AA0Q, Araip.3B1HB, Araip.3C7F6, Araip.3CL97, Araip.3D0UR, Araip.3GT2G, Araip.3H5FF, Araip.3J72K, Araip.3JD9T, Araip.3L97Z, Araip.3NN3F, Araip.3NR44, Araip.3PM5L, Araip.3Q3KJ, Araip.3Q5XK,
Araip.3RA5H, Araip.3TH5N, Araip.3V48G, Araip.3V94N, Araip.3WF3M, Araip.3X7QK, Araip.3ZB7X, Araip.400UD, Araip.41YI6, Araip.426PH, Araip.43DCR, Araip.43F93, Araip.43PJQ, Araip.43RMY, Araip.44M02, Araip.44RH2, Araip.453HK, Araip.45HI9, Araip.45JEL, Araip.46A6Q, Araip.48FDM, Araip.4A1AY, Araip.4CM05, Araip.4DX2S, Araip.4G9MK,
Araip.4HK9X, Araip.4HP70, Araip.4I0AH, Araip.4JH32, Araip.4L2JI, Araip.4L2RH, Araip.4L5AH, Araip.4M266, Araip.4M8U9, Araip.4N4X1, Araip.4NG5J, Araip.4P1DQ, Araip.4R6AS, Araip.4S13H, Araip.4T94X, Araip.4UU7U, Araip.4WS44, Araip.4X4MZ, Araip.4X7SR, Araip.4Y5NV, Araip.4YL9A, Araip.4YN76, Araip.4Z07Z, Araip.50B92, Araip.51DXI,
Araip.51VIE, Araip.52ZY6, Araip.53C4X, Araip.542TU, Araip.54E8V, Araip.54GIS, Araip.551UD, Araip.560IW, Araip.5660E, Araip.569K3, Araip.56MFZ, Araip.57TBT, Araip.57XQ8, Araip.5814N, Araip.5836D, Araip.59L2B, Araip.5BG2T, Araip.5CM00, Araip.5DK4S, Araip.5E7AX, Araip.5EF2S, Araip.5FB8R, Araip.5FQ26, Araip.5HJ7H, Araip.5M14G,
Araip.5MC2N, Araip.5MK1D, Araip.5MK79, Araip.5R1U0, Araip.5R2DZ, Araip.5T62V, Araip.5U5QN, Araip.6098Q, Araip.60R67, Araip.61061, Araip.6110Z, Araip.6125S, Araip.6347S, Araip.63F23, Araip.63VF8, Araip.646BV, Araip.64E4D, Araip.64GAL, Araip.659LA, Araip.65BCM, Araip.65DLV, Araip.65G3L, Araip.65JZB, Araip.668KB, Araip.6787A,
Araip.67BIA, Araip.67C2H, Araip.67KBG, Araip.67QKV, Araip.68K5U, Araip.68UDD, Araip.68VZC, Araip.6A4J6, Araip.6AB1Y, Araip.6FS7A, Araip.6K2ZY, Araip.6KG9F, Araip.6ME1P, Araip.6N22D, Araip.6NM80, Araip.6P4WD, Araip.6PB7B, Araip.6Q97S, Araip.6R5A3, Araip.6TA1I, Araip.6TL19, Araip.6V0UJ, Araip.6X4HD, Araip.6YJ7D, Araip.6YK9P,
Araip.6YS34, Araip.71WMA, Araip.741WX, Araip.74FNF, Araip.75CSJ, Araip.75JSE, Araip.76FEY, Araip.76HFA, Araip.774UX, Araip.77XJD, Araip.7827F, Araip.78NBR, Araip.79PKL, Araip.7E4DK, Araip.7E4FS, Araip.7FF6A, Araip.7G62B, Araip.7HD92, Araip.7HU82, Araip.7J8JT, Araip.7JC2C, Araip.7L5BF, Araip.7L8GJ, Araip.7M5S5, Araip.7MT36,
Araip.7N6M4, Araip.7P3GY, Araip.7P6U6, Araip.7PM4L, Araip.7R9ES, Araip.7SW2Q, Araip.7UJ60, Araip.7V2M5, Araip.7YK1G, Araip.7YN4H, Araip.7YZ85, Araip.807EC, Araip.80D6N, Araip.80FN1, Araip.812WS, Araip.8195A, Araip.81IM1, Araip.82DPQ, Araip.82FZS, Araip.82PME, Araip.82RL7, Araip.837EW, Araip.837LF, Araip.83BUE, Araip.842TG,
Araip.846PI, Araip.857W8, Araip.85RU7, Araip.86C2I, Araip.86MBH, Araip.86UQH, Araip.874K3, Araip.877PW, Araip.8795T, Araip.87M6M, Araip.882QD, Araip.89BNN, Araip.89E6K, Araip.8A8CL, Araip.8CB5H, Araip.8D0IJ, Araip.8D2WZ, Araip.8F4W7, Araip.8GW84, Araip.8I0RX, Araip.8J8RH, Araip.8K74T, Araip.8QE72, Araip.8R5FS, Araip.8S10P,
Araip.8SD3F, Araip.8VP2X, Araip.8W4UM, Araip.8WA63, Araip.8WF5E, Araip.8WT36, Araip.8YU29, Araip.908CT, Araip.908FR, Araip.90PFU, Araip.913KX, Araip.91ECR, Araip.92VW5, Araip.9353U, Araip.93FH8, Araip.940WU, Araip.94RG9, Araip.956UE, Araip.95M4N, Araip.95PC4, Araip.95R25, Araip.95Z2Q, Araip.95Z6M, Araip.95ZZJ, Araip.960RF,
Araip.9783R, Araip.990FF, Araip.99QB8, Araip.99S6Y, Araip.9BY7Y, Araip.9CF17, Araip.9D2L2, Araip.9D3HV, Araip.9D9CX, Araip.9EB8A, Araip.9H4CC, Araip.9H5ME, Araip.9H8RU, Araip.9I0MP, Araip.9J4X2, Araip.9K299, Araip.9K47M, Araip.9KT95, Araip.9L4U4, Araip.9LD3P, Araip.9P3VC, Araip.9Q80L, Araip.9R9Z3, Araip.9S80S, Araip.9SP7M,
Araip.9Y85X, Araip.9ZT6A, Araip.A0AQ3, Araip.A0QGV, Araip.A0QTQ, Araip.A17F6, Araip.A3GFE, Araip.A411S, Araip.A4D41, Araip.A4R6H, Araip.A515G, Araip.A58ZT, Araip.A595A, Araip.A5Q1P, Araip.A5VVE, Araip.A6QXE, Araip.A6YRG, Araip.A8GVJ, Araip.A9GHG, Araip.A9GHS, Araip.A9YXZ, Araip.ACF2M, Araip.AEK6A, Araip.AI2HG, Araip.AI3RV,
Araip.AJC62, Araip.ALT9X, Araip.ANL75, Araip.AP4U8, Araip.AP706, Araip.AQR58, Araip.AR2VK, Araip.AR7FU, Araip.AR8NT, Araip.AU60K, Araip.AV277, Araip.AW3ZH, Araip.AWF0A, Araip.AZ5LA, Araip.AZT50, Araip.B07N1, Araip.B0GI7, Araip.B0I4X, Araip.B0TCT, Araip.B1DLH, Araip.B29WE, Araip.B2ESJ, Araip.B2GJZ, Araip.B2X3C, Araip.B3WWH,
Araip.B44NX, Araip.B49DW, Araip.B4L66, Araip.B52YR, Araip.B598Z, Araip.B5L53, Araip.B5M84, Araip.B6JY4, Araip.B6PLM, Araip.B8RZP, Araip.B96WX, Araip.B9VV8, Araip.BB0SK, Araip.BEJ3Y, Araip.BGK8H, Araip.BH5RW, Araip.BI773, Araip.BIX5A, Araip.BK7XJ, Araip.BKJ61, Araip.BL2WM, Araip.BL3I0, Araip.BNQ1B, Araip.BT19G, Araip.BV7W3,
Araip.BVD0S, Araip.BVY6Z, Araip.BXW9V, Araip.C0GMB, Araip.C0Q2H, Araip.C0YUJ, Araip.C1D9S, Araip.C1EVE, Araip.C1Y5Y, Araip.C20VH, Araip.C3ELW, Araip.C3T19, Araip.C3VF2, Araip.C3VWN, Araip.C58L0, Araip.C6C0T, Araip.C6I08, Araip.C7K33, Araip.C7PJE, Araip.C7Z6S, Araip.CA1E1, Araip.CCB6D, Araip.CF28G, Araip.CFA9Z, Araip.CFV2T,
Araip.CIT63, Araip.CIY1W, Araip.CJ2WR, Araip.CK179, Araip.CK7HQ, Araip.CN8K0, Araip.CNS24, Araip.CR8WS, Araip.CRU6Z, Araip.CS3IA, Araip.CS8U0, Araip.CSV1L, Araip.CT78Y, Araip.CV94V, Araip.CVB1D, Araip.CVD1W, Araip.CW8LJ, Araip.CWJ8Y, Araip.CZ9NC, Araip.D13W8, Araip.D1B6K, Araip.D1IDL, Araip.D1KUR, Araip.D1Q19, Araip.D2EI2,
Araip.D3S94, Araip.D5AHW, Araip.D5DLF, Araip.D5FHV, Araip.D5WHX, Araip.D637U, Araip.D6G4F, Araip.D7MXM, Araip.D7RCX, Araip.D991I, Araip.DA3G8, Araip.DCD0J, Araip.DCJ5P, Araip.DCY2A, Araip.DE4JR, Araip.DE5B2, Araip.DEH65, Araip.DI0VR, Araip.DIS26, Araip.DJ6EE, Araip.DL48V, Araip.DLB4P, Araip.DM145, Araip.DN6DN, Araip.DNR0H,
Araip.DP5PZ, Araip.DQ6H6, Araip.DR0W7, Araip.DT0W2, Araip.DU07C, Araip.DV61U, Araip.DX6R5, Araip.DY9AL, Araip.DYJ2G, Araip.DZ7SB, Araip.DZB29, Araip.E0IYQ, Araip.E1DG0, Araip.E1EX9, Araip.E1GEY, Araip.E1MTM, Araip.E23GM, Araip.E24Q0, Araip.E28SC, Araip.E2AI3, Araip.E2JWL, Araip.E2XDB, Araip.E58R7, Araip.E75HV, Araip.E7FTD,
Araip.E7R80, Araip.E7TT5, Araip.E9XAH, Araip.E9YJ3, Araip.EC7SL, Araip.EF6DR, Araip.EG0WJ, Araip.EGS0W, Araip.EH219, Araip.EIY8C, Araip.EJU9L, Araip.EKZ7I, Araip.ELZ5A, Araip.EN2TW, Araip.EQ5RE, Araip.EQB9T, Araip.ESM1V, Araip.ET1GA, Araip.EW2ZU, Araip.EW3AB, Araip.EW4J6, Araip.EY888, Araip.F3XKF, Araip.F50TT, Araip.F55CM,
Araip.F5JIT, Araip.F5RZI, Araip.F5SY9, Araip.F5WNS, Araip.F5YDV, Araip.F5Z68, Araip.F7U2R, Araip.F86TT, Araip.F86X8, Araip.F8CZF, Araip.F8I62, Araip.F8PYY, Araip.F8YSM, Araip.F9LQZ, Araip.FB87S, Araip.FC5PA, Araip.FC9LL, Araip.FD0N3, Araip.FE9D6, Araip.FEJ29, Araip.FG09W, Araip.FG0YW, Araip.FGM9R, Araip.FH0YG, Araip.FI8WD,
Araip.FIK8S, Araip.FJ0ZG, Araip.FJE3M, Araip.FLT6G, Araip.FN8KL, Araip.FN9H2, Araip.FNP9R, Araip.FPC0F, Araip.FQ02Y, Araip.FQ3NJ, Araip.FQZ5N, Araip.FR133, Araip.FR9A2, Araip.FRI7H, Araip.FRZ9G, Araip.FV4ZU, Araip.FVL5K, Araip.FVS81, Araip.FW0V7, Araip.FY1L9, Araip.FYP1G, Araip.FZ3D1, Araip.G07GI, Araip.G0D13, Araip.G0GUG,
Araip.G1GMX, Araip.G2F04, Araip.G2G14, Araip.G2GUM, Araip.G2XA6, Araip.G3H57, Araip.G4MI2, Araip.G4MYU, Araip.G4XYW, Araip.G5FLL, Araip.G5YSG, Araip.G69HL, Araip.G6RF9, Araip.G7U46, Araip.G7VUE, Araip.G7YH4, Araip.G8ZQB, Araip.GDV4U, Araip.GE5HC, Araip.GFX1Q, Araip.GHX2S, Araip.GJY7P, Araip.GK0QP, Araip.GK5LT, Araip.GL06B,
Araip.GMJ7H, Araip.GN10J, Araip.GP69I, Araip.GP92E, Araip.GRD30, Araip.GS4GH, Araip.GS771, Araip.GT6IX, Araip.GT9T6, Araip.GU37A, Araip.GU3VR, Araip.GV3PW, Araip.GVQ6N, Araip.GY81Z, Araip.GZ59D, Araip.H0136, Araip.H035B, Araip.H16LL, Araip.H1S6Z, Araip.H1W3S, Araip.H1Y7E, Araip.H2BLK, Araip.H3ZWN, Araip.H47JD, Araip.H5I9V,
Araip.H5LMW, Araip.H625D, Araip.H6BUJ, Araip.H6F7C, Araip.H6PQ4, Araip.H6TT6, Araip.H83PS, Araip.H9C94, Araip.H9MP3, Araip.HAU14, Araip.HB8ML, Araip.HE0CT, Araip.HEH8S, Araip.HF8ER, Araip.HFG0I, Araip.HI36M, Araip.HK29J, Araip.HK3K8, Araip.HK5WJ, Araip.HKC53, Araip.HM2AJ, Araip.HP461, Araip.HP8QB, Araip.HQ20L, Araip.HQ67P,
Araip.HS258, Araip.HSF8U, Araip.HVG2P, Araip.HW40V, Araip.HXU0A, Araip.HY224, Araip.I0LNV, Araip.I17XL, Araip.I1BBL, Araip.I2LNQ, Araip.I3G54, Araip.I3MB4, Araip.I4738, Araip.I47T4, Araip.I4FRD, Araip.I64NG, Araip.I7QPS, Araip.I88R2, Araip.I8I2U, Araip.I8IY2, Araip.I8Q01, Araip.I8S67, Araip.I9ZSB, Araip.IB7I2, Araip.IBY8N,
Araip.IEF2F, Araip.IF1W4, Araip.IG730, Araip.IGK1A, Araip.IHS0X, Araip.IL35N, Araip.IL4UW, Araip.IL789, Araip.ILW5Q, Araip.IM0X1, Araip.IPI3A, Araip.IRM4P, Araip.IS14J, Araip.IT9LR, Araip.IW06X, Araip.IWZ7W, Araip.IX0TZ, Araip.IZ27R, Araip.IZW7J, Araip.J0JMG, Araip.J1DDL, Araip.J1NDX, Araip.J1VUP, Araip.J29L0, Araip.J2FIH,
Araip.J3L8L, Araip.J3UIZ, Araip.J4V9D, Araip.J54X0, Araip.J62S8, Araip.J67M0, Araip.J6I49, Araip.J76NN, Araip.J7WAX, Araip.J87V9, Araip.J8TN3, Araip.J98IJ, Araip.JD3QC, Araip.JEN04, Araip.JFK7U, Araip.JJ685, Araip.JKW72, Araip.JLU3W, Araip.JNJ91, Araip.JPR65, Araip.JQ81V, Araip.JR6RT, Araip.JRZ09, Araip.JT3XK, Araip.JT8A5,
Araip.JU47Y, Araip.JVG8J, Araip.JVR50, Araip.JY13W, Araip.JYL2X, Araip.JZ047, Araip.JZ1K9, Araip.K029X, Araip.K0781, Araip.K11ZS, Araip.K1GCE, Araip.K1TFX, Araip.K222Y, Araip.K24QE, Araip.K2CBN, Araip.K3BNF, Araip.K3Q3L, Araip.K4TAP, Araip.K4U0Q, Araip.K5E9Q, Araip.K5IQ5, Araip.K5QUX, Araip.K6P7L, Araip.K75B4, Araip.K7EHW,
Araip.K8MF5, Araip.K8PRH, Araip.K8S7D, Araip.K98ZJ, Araip.K9BLH, Araip.KAI5Z, Araip.KC5KI, Araip.KD5HD, Araip.KDK6H, Araip.KEM3Z, Araip.KF2FW, Araip.KG5ET, Araip.KL33S, Araip.KNC8H, Araip.KNE32, Araip.KP5QZ, Araip.KPA97, Araip.KPK98, Araip.KPZ3X, Araip.KQF28, Araip.KR1CX, Araip.KR879, Araip.KR9JU, Araip.KT7P7, Araip.KT98T,
Araip.KU4XK, Araip.KV06V, Araip.KX4V3, Araip.KXH1R, Araip.KY3RW, Araip.KZ67T, Araip.L12RP, Araip.L12RT, Araip.L40SB, Araip.L4H9I, Araip.L4JW9, Araip.L4M86, Araip.L5CJ5, Araip.L5V11, Araip.L6EQC, Araip.L6XEC, Araip.L79BX, Araip.L7GWC, Araip.L89G5, Araip.L8E8C, Araip.L8EL7, Araip.L8J5G, Araip.L8MKJ, Araip.L8XD1, Araip.L9JMI,
Araip.LC8CF, Araip.LGP57, Araip.LGR7K, Araip.LHY0G, Araip.LI1DI, Araip.LI7N8, Araip.LJH0Z, Araip.LN2YF, Araip.LP8FF, Araip.LQ35J, Araip.LR9VJ, Araip.LSP61, Araip.LTL9X, Araip.LUU1Z, Araip.LV1T4, Araip.LVJ4W, Araip.LVU2P, Araip.LW9GQ, Araip.LX3Q0, Araip.LXR9M, Araip.LZX9U, Araip.M0GMD, Araip.M0I7V, Araip.M0N7G, Araip.M0TLH,
Araip.M13HY, Araip.M1RD0, Araip.M2271, Araip.M268M, Araip.M2N03, Araip.M35IY, Araip.M3BT5, Araip.M3BYW, Araip.M5WW0, Araip.M62WK, Araip.M6DUC, Araip.M6PKM, Araip.M80JR, Araip.M9G1F, Araip.M9G3A, Araip.MAE7B, Araip.MAV04, Araip.MD98T, Araip.ME042, Araip.ME1VE, Araip.MFS4B, Araip.MHZ9E, Araip.MJ8I2, Araip.MJJ8M, Araip.MKP94,
Araip.MLW7G, Araip.MMJ7G, Araip.MP3RQ, Araip.MP9IH, Araip.MQ5C2, Araip.MQB8Q, Araip.MR8XD, Araip.MRG9X, Araip.MS6UX, Araip.MY1RF, Araip.MY88Z, Araip.MY99A, Araip.MYV7D, Araip.MYZ56, Araip.N0GTC, Araip.N0XTL, Araip.N118V, Araip.N1GGK, Araip.N24A4, Araip.N2CZD, Araip.N2G5P, Araip.N2G96, Araip.N2IYE, Araip.N2ZCW, Araip.N38KY,
Araip.N48H8, Araip.N4LT7, Araip.N4R7Y, Araip.N4WPE, Araip.N79HS, Araip.N7CRY, Araip.N8HHR, Araip.N8SC0, Araip.NH4AA, Araip.NH8ZA, Araip.NIV96, Araip.NK3C5, Araip.NK8P8, Araip.NL5F4, Araip.NL7BI, Araip.NM39U, Araip.NN4UF, Araip.NQY2X, Araip.NQZ0L, Araip.NS167, Araip.NU2XV, Araip.NU92R, Araip.NV83U, Araip.NVS0G, Araip.NWR2P,
Araip.NY7WK, Araip.P01UP, Araip.P02AI, Araip.P0CER, Araip.P0KMD, Araip.P15N1, Araip.P18YF, Araip.P1A7T, Araip.P2PYR, Araip.P3KCK, Araip.P3W82, Araip.P57UA, Araip.P5U91, Araip.P6IS4, Araip.P70A2, Araip.P7YCF, Araip.P8RT6, Araip.P954F, Araip.PA8JR, Araip.PBT3B, Araip.PC28F, Araip.PC7F3, Araip.PE0QG, Araip.PE92M, Araip.PEK5S,
Araip.PFR0R, Araip.PGV10, Araip.PGY1X, Araip.PJ30L, Araip.PJK7K, Araip.PKN8E, Araip.PL90G, Araip.PN6SP, Araip.PP40A, Araip.PPD7W, Araip.PR65P, Araip.PR810, Araip.PUF1R, Araip.PVK7D, Araip.PWK81, Araip.PY8RP, Araip.PZC9Q, Araip.PZE0B, Araip.Q0RSP, Araip.Q0SP8, Araip.Q149A, Araip.Q3QNY, Araip.Q40RL, Araip.Q466F, Araip.Q46U3,
Araip.Q57US, Araip.Q5AP6, Araip.Q6406, Araip.Q6V99, Araip.Q6XIT, Araip.Q71DN, Araip.Q7F6I, Araip.Q7QMB, Araip.Q806M, Araip.Q8T53, Araip.Q9675, Araip.Q9692, Araip.Q9BA1, Araip.Q9T7T, Araip.QBM82, Araip.QC6BH, Araip.QE1MX, Araip.QE9ZU, Araip.QG2H7, Araip.QL2KR, Araip.QRT3N, Araip.QSR4J, Araip.QT8G5, Araip.QUB1L, Araip.QW4F4,
Araip.QYH1X, Araip.QZL9D, Araip.R02Z7, Araip.R1CJQ, Araip.R1DKZ, Araip.R3FCH, Araip.R3HX1, Araip.R452I, Araip.R5EGC, Araip.R5GIS, Araip.R5TKM, Araip.R5W4R, Araip.R6PR2, Araip.R6VXF, Araip.R725L, Araip.R77E0, Araip.R83H8, Araip.R8DEK, Araip.R8LNG, Araip.R8R5W, Araip.R9GV6, Araip.RB7C2, Araip.RBN7C, Araip.RF9F6, Araip.RFP97,
Araip.RH7P8, Araip.RHZ53, Araip.RLI4W, Araip.RM4DX, Araip.RNC6M, Araip.RNS8D, Araip.RP83T, Araip.RRZ2A, Araip.RU3W0, Araip.RUB1C, Araip.RV6K5, Araip.RVA9N, Araip.RXW6M, Araip.RYB1C, Araip.RYG0E, Araip.RYT6F, Araip.RZ21P, Araip.S11I6, Araip.S2TBB, Araip.S31HP, Araip.S3E2A, Araip.S3E5L, Araip.S3EH1, Araip.S4VWM, Araip.S5ADV,
Araip.S68MX, Araip.S6Q95, Araip.S75SQ, Araip.S7PUT, Araip.S8JEE, Araip.SA4MT, Araip.SBL82, Araip.SC86L, Araip.SCC2U, Araip.SD3NU, Araip.SD7KT, Araip.SH208, Araip.SJI2G, Araip.SJY96, Araip.SM2A7, Araip.SMZ47, Araip.SN4DF, Araip.SNT3T, Araip.SP6K4, Araip.SPI9N, Araip.SSG82, Araip.ST3FG, Araip.SUJ69, Araip.SW1MJ, Araip.SW658,
Araip.SY1ZQ, Araip.SZ00A, Araip.SZ4VC, Araip.T00IQ, Araip.T0KA2, Araip.T1GN1, Araip.T1WWY, Araip.T2SSP, Araip.T3EQA, Araip.T41UH, Araip.T4ETY, Araip.T5LY8, Araip.T5XTF, Araip.T656T, Araip.T68Y6, Araip.T6WQQ, Araip.T7RFD, Araip.T8ITS, Araip.TCC2K, Araip.TFA7R, Araip.TG9X9, Araip.TGL12, Araip.TGZ8I, Araip.TID01, Araip.TIL8F,
Araip.TIZ6N, Araip.TMH2V, Araip.TN1HS, Araip.TN563, Araip.TN6VE, Araip.TPJ9B, Araip.TQ31F, Araip.TQ7YN, Araip.TQI24, Araip.TQV21, Araip.TR27J, Araip.TRR5D, Araip.TT3Z4, Araip.TT5YQ, Araip.TTF23, Araip.TU273, Araip.TU4HL, Araip.TUV2T, Araip.TUY4W, Araip.TV3QU, Araip.TVP4Z, Araip.TW0D4, Araip.TW6NE, Araip.TW7PL, Araip.TWL2H,
Araip.TX4WS, Araip.TX9CP, Araip.TY5I9, Araip.TYZ14, Araip.U07JJ, Araip.U0AUG, Araip.U0CS0, Araip.U0FHG, Araip.U0SG0, Araip.U145Q, Araip.U1IEA, Araip.U1PZU, Araip.U2EM6, Araip.U3PSH, Araip.U3S4V, Araip.U4FB4, Araip.U5T65, Araip.U6ER1, Araip.U6Y46, Araip.U7ABL, Araip.U7MDV, Araip.U7P38, Araip.U7TSU, Araip.U8LVY, Araip.U9D61,
Araip.U9VER, Araip.UB4NA, Araip.UBH20, Araip.UCT63, Araip.UD1D7, Araip.UD1ML, Araip.UDD03, Araip.UDU7A, Araip.UHB49, Araip.UHT33, Araip.UI6SG, Araip.UKH21, Araip.UMW8F, Araip.UT2V4, Araip.UUS4S, Araip.UWH5T, Araip.UZ67R, Araip.V0C5X, Araip.V0G3S, Araip.V0WP4, Araip.V29R6, Araip.V2HWW, Araip.V2PM2, Araip.V2PZ0, Araip.V3HZN,
Araip.V3JAD, Araip.V3PYV, Araip.V4I5J, Araip.V544H, Araip.V5VSU, Araip.V6JQR, Araip.V7EVF, Araip.V7FVT, Araip.V7HEJ, Araip.V7L8V, Araip.V805U, Araip.V8L42, Araip.V8L59, Araip.V8MF1, Araip.V8Q5K, Araip.V8WFA, Araip.V9IEZ, Araip.V9JZ2, Araip.VA8G3, Araip.VB5WD, Araip.VBE6T, Araip.VC8PH, Araip.VDU5V, Araip.VFC9U, Araip.VH14Y,
Araip.VH7YZ, Araip.VH9A8, Araip.VJI16, Araip.VL06X, Araip.VL7Z8, Araip.VLF9V, Araip.VM0AW, Araip.VNH9W, Araip.VQ3Z6, Araip.VS7G2, Araip.VU0AC, Araip.VV59Z, Araip.VX5KB, Araip.VX70C, Araip.VXC2G, Araip.VXS50, Araip.VYY21, Araip.VZ931, Araip.W0D2N, Araip.W0E3Z, Araip.W1LHP, Araip.W3EAY, Araip.W3MD0, Araip.W3TWU, Araip.W3VVE,
Araip.W4GJ9, Araip.W4NHQ, Araip.W6G50, Araip.W6LCH, Araip.W6R0N, Araip.W7S85, Araip.W7WHZ, Araip.W8HZA, Araip.W9LI3, Araip.WG34C, Araip.WG7TH, Araip.WK2GV, Araip.WN5VI, Araip.WNY6E, Araip.WP0UJ, Araip.WPE0Z, Araip.WQ00Y, Araip.WQG5H, Araip.WS5LT, Araip.WU73T, Araip.WVG09, Araip.WVH6X, Araip.WW3XM, Araip.WW4C8, Araip.WWE43,
Araip.X14PQ, Araip.X19M4, Araip.X1ZFJ, Araip.X3J23, Araip.X4GRJ, Araip.X5M5G, Araip.X5Z99, Araip.X69LT, Araip.X6HL2, Araip.X784U, Araip.X7LJN, Araip.X7V31, Araip.X7VQF, Araip.X7ZNJ, Araip.X8FZQ, Araip.X8HEI, Araip.X8X9Z, Araip.X9FFV, Araip.XAY87, Araip.XD82V, Araip.XE6T8, Araip.XEB47, Araip.XER0C, Araip.XF870, Araip.XFN5H,
Araip.XFW7H, Araip.XH3R5, Araip.XHN90, Araip.XI1TL, Araip.XJ5RB, Araip.XL9UX, Araip.XN7XG, Araip.XN9HK, Araip.XP3B6, Araip.XP7N7, Araip.XQA0A, Araip.XS8K8, Araip.XSU9J, Araip.XTB8K, Araip.XTW2R, Araip.XW35H, Araip.XXR93, Araip.XYK61, Araip.XZ0LX, Araip.XZE7W, Araip.Y0VZU, Araip.Y0ZC4, Araip.Y103W, Araip.Y1P53, Araip.Y1XIM,
Araip.Y2MPB, Araip.Y4745, Araip.Y4AFN, Araip.Y5D6I, Araip.Y5NRI, Araip.Y6A59, Araip.Y7BAF, Araip.Y87HN, Araip.Y8LJ5, Araip.Y91XD, Araip.Y99V1, Araip.Y9G8E, Araip.YA1SW, Araip.YAQ0L, Araip.YB7YQ, Araip.YBJ1A, Araip.YE7FD, Araip.YG8BB, Araip.YH2FD, Araip.YK0HJ, Araip.YN2ZB, Araip.YNX4D, Araip.YP1ST, Araip.YPK5N, Araip.YR8W4,
Araip.YU2P6, Araip.YV3C1, Araip.YW7EV, Araip.YWU3B, Araip.YX6N8, Araip.Z058I, Araip.Z05PC, Araip.Z0YIE, Araip.Z1EXY, Araip.Z1HXU, Araip.Z2KAD, Araip.Z2NTP, Araip.Z2V2U, Araip.Z34JG, Araip.Z39NZ, Araip.Z3HBF, Araip.Z3KJR, Araip.Z3YT1, Araip.Z54F6, Araip.Z5DXR, Araip.Z5FIW, Araip.Z6IWN, Araip.Z6RW5, Araip.Z7AHD, Araip.Z7CRI,
Araip.Z7JB7, Araip.Z8IVG, Araip.Z8QJX, Araip.Z8XHF, Araip.ZAK9V, Araip.ZAW1M, Araip.ZB86A, Araip.ZBP0K, Araip.ZBY9B, Araip.ZC0HP, Araip.ZC0IV, Araip.ZCG80, Araip.ZD13T, Araip.ZDT79, Araip.ZEC5D, Araip.ZEV2T, Araip.ZF8SH, Araip.ZGK4D, Araip.ZIQ8D, Araip.ZJ03A, Araip.ZJN98, Araip.ZMG0J, Araip.ZP0K9, Araip.ZPW0R, Araip.ZSM5V,
Araip.ZU5H1, Araip.ZYL2S, Araip.ZYZ4W, Araip.ZZ5S6

Regulon: Araip.UP4N0 targets
